L-cysteine biosynthesis in Nocardioides flavescens

Class: Amino-acid biosynthesis. Proteins placed by automatic annotation (unreviewed entries).

Sub-pathway: L-cysteine from L-homocysteine and L-serine
Step 1 of 2: cystathionine beta-synthase (EC 4.2.1.22). Genes: GRQ65_12390 (A0A6L7EWX6)
  L-homocysteine + L-serine = L,L-cystathionine + H2O [RHEA:10112]
